Pathway: orexin/hypocretin signaling pathway via orexin/hypocretin receptor 1
Species: Pan paniscus
Database: Rat Genome Database Pathway Ontology annotations
Description: Orexin/hypocretin signaling through receptor 1 couples to Galphaq class of G proteins. Orexin/hypocretin receptor 1 primarily binds orexin A. Orexin A and B are derived from prepro-orexin precursor.
Identifier: PW:0000585
Parent terms: is a orexin/hypocretin signaling pathway
Evidence codes: ISO sequence orthology

Genes annotated directly (3):
- HCRT (hypocretin neuropeptide precursor): ISO PMID:12890892
- HCRTR1 (hypocretin receptor 1): ISO PMID:12890892
- LOC100986730 (guanine nucleotide-binding protein G(q) subunit alpha): ISO PMID:12890892
